Fusobacterium nucleatum subsp. nucleatum ATCC 25586
===================================================

Carbohydrate-active enzymes of this genome, by CAZy family (locus or protein name [GenBank protein]).
Taxonomy ID: 190304
Lineage: cellular organisms; Bacteria; Fusobacteriati; Fusobacteriota; Fusobacteriia; Fusobacteriales; Fusobacteriaceae; Fusobacterium; Fusobacterium nucleatum; Fusobacterium nucleatum subsp. nucleatum
Glycoside Hydrolases (GH) in 6 proteins; GlycosylTransferases (GT) in 26 proteins; Carbohydrate Esterases (CE) in 5 proteins; Carbohydrate-Binding Modules (CBM) in 3 proteins

GH73 (1): LDK27_09370 [WYD52993.1]
GH77 (1): LDK27_02925 (MalQ) [WYD53727.1]
GH191 (2): LDK27_00605 [WYD53286.1]; LDK27_01200 [WYD53395.1]
GT2 (5): LDK27_09595 [WYD53036.1]; LDK27_04830 [WYD54095.1]; LDK27_04105 [WYD53955.1]; LDK27_01390 [WYD53433.1]; LDK27_06985 [WYD52575.1]
GT4 (2): LDK27_00590 (PelF) [WYD53283.1]; LDK27_04840 [WYD54097.1]
GT4+CE4 (1): LDK27_00640 [WYD53293.1]
GT5 (1): LDK27_02900 [WYD53723.1]
GT9 (5): LDK27_01395 [WYD53434.1]; LDK27_04850 [WYD54099.1]; LDK27_01410 [WYD53437.1]; LDK27_01400 [WYD53435.1]; LDK27_03600 [WYD53857.1]
GT19 (1): LDK27_01660 (LpxB) [WYD53483.1]
GT28 (1): LDK27_05855 (MurG) [WYD52371.1]
GT30 (1): LDK27_06570 (TrmB) [WYD52497.1]
GT32 (1): LDK27_04820 [WYD54093.1]
GT35 (1): LDK27_02920 [WYD54175.1]
GT51 (2): LDK27_01575 (PbpC) [WYD53467.1]; LDK27_01315 [WYD53418.1]
GT104 (1): LDK27_02255 (EarP) [WYD53599.1]
GT119 (2): LDK27_03775 (RodA) [WYD53889.1]; LDK27_08015 [WYD52748.1]
GT121 (1): LDK27_04805 [WYD54090.1]
GT122 (1): LDK27_06980 [WYD52574.1]
CE4 (2): LDK27_04825 [WYD54094.1]; LDK27_04835 [WYD54096.1]
CE9 (1): LDK27_04300 (NagA) [WYD53992.1]
CE11 (1): LDK27_01640 (LpxC) [WYD53479.1]
CBM48+GH13 (2): LDK27_02915 (GlgB) [WYD53726.1]; LDK27_02640 [WYD53672.1]
CBM50+CBM50 (1): LDK27_01090 [WYD53373.1]